AMP biosynthesis via de novo pathway in Chryseomicrobium excrementi

Class: Purine metabolism. Proteins placed by automatic annotation (unreviewed entries).

Sub-pathway: AMP from IMP
Step 1 of 2: adenylosuccinate synthase (EC 6.3.4.4). Genes: purA (CQS04_09170, A0A2M9EY09)
  IMP + L-aspartate + GTP = N(6)-(1,2-dicarboxyethyl)-AMP + GDP + phosphate + 2 H(+) [RHEA:15753]
Step 2 of 2: adenylosuccinate lyase (EC 4.3.2.2). Genes: CQS04_12520 (A0A2M9EWT2)
  (2S)-2-[5-amino-1-(5-phospho-beta-D-ribosyl)imidazole-4-carboxamido]succinate = 5-amino-1-(5-phospho-beta-D-ribosyl)imidazole-4-carboxamide + fumarate [RHEA:23920]
  N(6)-(1,2-dicarboxyethyl)-AMP = fumarate + AMP [RHEA:16853]
